Pathway: Chloroalkane and chloroalkene degradation - Xanthomonas campestris pv. campestris ATCC 33913
KEGG pathway xcc00625
Organism: Xanthomonas campestris pv. campestris ATCC 33913 (Prokaryotes > Bacteria > other Gammaproteobacteria > Xanthomonas)
Projected from a reference pathway through KEGG orthologs, so not all of it need apply to this organism.
Class: Metabolism > Xenobiotics biodegradation and metabolism

## Reactions
  Chloroacetaldehyde => Chloroacetic acid. Chloroacetaldehyde + NAD+ + H2O <=> Chloroacetic acid + NADH + H+ (R05286, EC 1.2.1.3). Catalysed by aldehyde dehydrogenase (NAD+): badH (XCC0809).
  trans-3-Chloro-2-propene-1-ol => trans-3-Chloroallyl aldehyde. trans-3-Chloro-2-propene-1-ol + NAD+ <=> trans-3-Chloroallyl aldehyde + NADH + H+ (R05233, EC 1.1.1.1). Catalysed by S-(hydroxymethyl)glutathione dehydrogenase / alcohol dehydrogenase: XCC3389, adhC (XCC3475).
  trans-3-Chloroallyl aldehyde => trans-3-Chloroacrylic acid. trans-3-Chloroallyl aldehyde + H2O <=> trans-3-Chloroacrylic acid + 2 H+ (R05237, EC 1.2.1.3). Catalysed by aldehyde dehydrogenase (NAD+): badH.
  cis-3-Chloro-2-propene-1-ol => cis-3-Chloroallyl aldehyde. cis-3-Chloro-2-propene-1-ol + NAD+ <=> cis-3-Chloroallyl aldehyde + NADH + H+ (R05234, EC 1.1.1.1). Catalysed by S-(hydroxymethyl)glutathione dehydrogenase / alcohol dehydrogenase: XCC3389, adhC.
  cis-3-Chloroallyl aldehyde => cis-3-Chloroacrylic acid. cis-3-Chloroallyl aldehyde + H2O <=> cis-3-Chloroacrylic acid + 2 H+ (R05238, EC 1.2.1.3). Catalysed by aldehyde dehydrogenase (NAD+): badH.

## Compounds on the reference map, across all species
CO2; Acetyl-CoA; Glyoxylate; Formate; Formaldehyde; Acetaldehyde; Glycolate; Oxalate; 3-Oxopropanoate; CO; Ethylene glycol; Acetylene; Dichloromethane; Ethylene; Ethylene oxide; trans-1,3-Dichloropropene; cis-1,3-Dichloropropene; trans-3-Chloro-2-propene-1-ol; cis-3-Chloro-2-propene-1-ol; trans-3-Chloroallyl aldehyde; trans-3-Chloroacrylic acid; cis-3-Chloroacrylic acid; 1,2-Dichloroethane; 2-Chloroethanol; Chloroacetaldehyde; Chloroacetic acid; Tetrachloroethene; Trichloroethene; trans-1,2-Dichloroethene; cis-1,2-Dichloroethene; Vinyl chloride; Trichloroethanol; TCE epoxide; Dichloroacetate; Trichloroacetate; Chloral; cis-3-Chloroallyl aldehyde; 1,1,1-Trichloroethane; 1,1-Dichloroethane; Chloroethane; Chloroethylene oxide; 2-Hydroxyethyl-CoM; 2-Chloro-2-hydroxyethyl-CoM

## Related pathways
  Pyruvate metabolism; Glyoxylate and dicarboxylate metabolism; Methane metabolism
